# External stimuli response > symbiont > lipid biosynthesis > glycerol-3-phosphate acyl transferase (RAM2)

Organism: Saccharum spontaneum
Source: MapMan bin assignment (PLAZA 5.0)

Genes assigned to this bin (4):
- Sspon.01G0061330-1D
- Sspon.01G0061330-1P
- Sspon.01G0044770-1B
- Sspon.01G0044770-3D

Identifier: 26.10.3.2
Parent bin: External stimuli response > symbiont > lipid biosynthesis
